A KEGG organism pathway
Organism: Propioniciclava sp. MC1595 (Prokaryotes > Bacteria > Actinomycetota > Propioniciclava)
Projected from a reference pathway through KEGG orthologs, so not all of it need apply to this organism.

Reactions:
Dolichyl phosphate D-mannose + [Protein]-L-serine => (Man)1 (Ser/Thr)1. Dolichyl phosphate D-mannose + [Protein]-L-serine <=> Dolichyl phosphate + G13027 (R07620, EC 2.4.1.109). Catalysed by dolichyl-phosphate-mannose-protein mannosyltransferase: J4N02_13110.

The pathway described above: Mannose type O-glycan biosynthesis - Propioniciclava sp. MC1595
KEGG pathway brt00515
Class: Metabolism > Glycan biosynthesis and metabolism
